KBase model GCF_000725365.1: Galactose metabolism
Organism: Terribacillus saccharophilus
10 reactions and 12 genes.
The model file names no subsystems; reactions are grouped by the subsystem or pathway that their identifiers have in BiGG, VMH, KEGG or MetaCyc, so a group may be only a fragment of its pathway.

1. UDPglucose 4-epimerase (rxn00214_c0), EC 5.1.3.2
   UDP-glucose <-> UDP-galactose  (cytosol)
   Genes: GZ22_RS14290 and galE [GZ22_RS15065] and GZ22_RS13485 and GZ22_RS13495

2. UTP:alpha-D-galactose-1-phosphate uridylyltransferase (rxn00355_c0), EC 2.7.7.10
   UTP + D-Galactose 1-phosphate <-> PPi + UDP-galactose  (cytosol)
   Genes: galT [GZ22_RS13295]

3. Galactitol-1-phosphate:NAD oxidoreductase (rxn03856_c0), EC 1.1.1.-, 1.1.1.251
   NAD + Galactitol 1-phosphate <-> NADH + H+ + D-Tagatose 6-phosphate  (cytosol)
   Genes: GZ22_RS10595

4. ATP:D-tagatose-6-phosphate 1-phosphotransferase (rxn02314_c0), EC 2.7.1.11, 2.7.1.144, 2.7.1.56
   ATP + D-Tagatose 6-phosphate <-> ADP + H+ + D-Tagatose 1,6-biphosphate  (cytosol)
   Genes: pfkB [GZ22_RS16295] or (pfkA [GZ22_RS15610] and pfkA [GZ22_RS10425])

5. a-galactosidase (stachyose) (rxn02596_c0), EC 3.2.1.22
   H2O + Stachyose -> Galactose + Melitose  (cytosol)
   Genes: melA [GZ22_RS02295] and GZ22_RS13180 and melA [GZ22_RS10715]

6. melibiose galactohydrolase (rxn00817_c0), EC 3.2.1.22
   H2O + Melibiose <-> D-Glucose + Galactose  (cytosol)
   Genes: melA [GZ22_RS02295] and GZ22_RS13180 and melA [GZ22_RS10715]

7. ATP:D-galactose 1-phosphotransferase (rxn00808_c0), EC 2.7.1.6
   ATP + Galactose <-> ADP + H+ + D-Galactose 1-phosphate  (cytosol)
   Genes: GZ22_RS13300

8. Raffinose galactohydrolase (rxn00818_c0), EC 3.2.1.22
   H2O + Melitose -> Sucrose + Galactose  (cytosol)
   Genes: melA [GZ22_RS02295] and GZ22_RS13180 and melA [GZ22_RS10715]

9. Lactose 6-phosphate 6-phosphogalactohydrolase (rxn02332_c0), EC 3.2.1.85
   H2O + Lactose-6-phosphate -> beta-D-Glucose + 6-Phospho-D-galactose  (cytosol)
   Genes: lacG [GZ22_RS11815]

10. rxn03838 (rxn03838_c0), EC 3.2.1.22
   H2O + Manninotriose -> Galactose + Melibiose  (cytosol)
   Genes: melA [GZ22_RS02295] and GZ22_RS13180 and melA [GZ22_RS10715]

Genes: pfkB, pfkA, GZ22_RS14290, galE, GZ22_RS13485, GZ22_RS13495, melA, GZ22_RS13180, GZ22_RS10595, galT, lacG, GZ22_RS13300